L-tryptophan biosynthesis in Pseudoalteromonas arctica

Class: Amino-acid biosynthesis. Proteins placed by automatic annotation (unreviewed entries).

Sub-pathway: L-tryptophan from chorismate
Step 1 of 5: anthranilate synthase (EC 4.1.3.27). Genes: HHO47_01085 (A0A7Y0HBX5)
  chorismate + L-glutamine = anthranilate + pyruvate + L-glutamate + H(+) [RHEA:21732]
Step 2 of 5: anthranilate phosphoribosyltransferase (EC 2.4.2.18). Genes: trpD (HHO47_01095, A0A7Y0DQ16)
  N-(5-phospho-beta-D-ribosyl)anthranilate + diphosphate = 5-phospho-alpha-D-ribose 1-diphosphate + anthranilate [RHEA:11768]
Step 4 of 5: indole-3-glycerol-phosphate synthase (EC 4.1.1.48); phosphoribosylanthranilate isomerase (EC 5.3.1.24). Genes: trpCF (HHO47_01100, A0A7Y0DPX1)
  1-(2-carboxyphenylamino)-1-deoxy-D-ribulose 5-phosphate + H(+) = (1S,2R)-1-C-(indol-3-yl)glycerol 3-phosphate + CO2 + H2O [RHEA:23476]
  N-(5-phospho-beta-D-ribosyl)anthranilate = 1-(2-carboxyphenylamino)-1-deoxy-D-ribulose 5-phosphate [RHEA:21540]
Step 5 of 5: tryptophan synthase (EC 4.2.1.20). Genes: trpB (HHO47_01105, A0A7Y0DPZ3), trpA (HHO47_01110, A0A7Y0DQ01)
  (1S,2R)-1-C-(indol-3-yl)glycerol 3-phosphate + L-serine = D-glyceraldehyde 3-phosphate + L-tryptophan + H2O [RHEA:10532]
